Organism: Nonomuraea jabiensis. Proteins placed by automatic annotation (unreviewed entries).

Member: molybdopterin molybdotransferase (EC 2.10.1.1). Genes: HD596_001710 (A0A7W9G0M2), HD596_005347 (A0A7W9G7H4)
  adenylyl-molybdopterin + molybdate = Mo-molybdopterin + AMP + H(+) [RHEA:35047]
Member: GTP 3',8-cyclase (EC 4.1.99.22). Genes: moaA (HD596_010605, A0A7W9GHE1)
  GTP + AH2 + S-adenosyl-L-methionine = (8S)-3',8-cyclo-7,8-dihydroguanosine 5'-triphosphate + 5'-deoxyadenosine + L-methionine + A + H(+) [RHEA:49576]
Member: cyclic pyranopterin monophosphate synthase (EC 4.6.1.17). Genes: moaC (HD596_001709, A0A7W9G0H7)
  (8S)-3',8-cyclo-7,8-dihydroguanosine 5'-triphosphate = cyclic pyranopterin phosphate + diphosphate [RHEA:49580]
Other members. Genes: HD596_001708 (A0A7W9G0M0)

Pathway: molybdopterin biosynthesis (cofactor biosynthesis) in Nonomuraea jabiensis.
